# Butanoate metabolism - Paenimyroides aestuarii
KEGG pathway paae00650
Organism: Paenimyroides aestuarii (Prokaryotes > Bacteria > Bacteroidota > Paenimyroides)
Genes are placed on KEGG's reference pathway by orthology. The organism may not use every step.
Class: Metabolism > Carbohydrate metabolism

## Reactions
Acetyl-CoA <=> Acetoacetyl-CoA. 2 Acetyl-CoA <=> CoA + Acetoacetyl-CoA (R00238, EC 2.3.1.9). Catalysed by acetyl-CoA C-acetyltransferase: NPX36_10495.
(S)-3-Hydroxy-3-methylglutaryl-CoA => Acetoacetate + Acetyl-CoA. (S)-3-Hydroxy-3-methylglutaryl-CoA <=> Acetyl-CoA + Acetoacetate (R01360, EC 4.1.3.4). Catalysed by hydroxymethylglutaryl-CoA lyase: NPX36_08815.
Succinate semialdehyde => Succinate. Succinate semialdehyde + NAD+ + H2O <=> Succinate + NADH + H+ (R00713, EC 1.2.1.16). Catalysed by succinate-semialdehyde dehydrogenase / glutarate-semialdehyde dehydrogenase: NPX36_05350.
Succinate semialdehyde => Succinate. Succinate semialdehyde + NADP+ + H2O <=> Succinate + NADPH + H+ (R00714, EC 1.2.1.16, 1.2.1.79). Catalysed by succinate-semialdehyde dehydrogenase / glutarate-semialdehyde dehydrogenase: NPX36_05350.
Acetoacetate <=> Acetoacetyl-CoA. Succinyl-CoA + Acetoacetate <=> Succinate + Acetoacetyl-CoA (R00410, EC 2.8.3.5). Catalysed by 3-oxoacid CoA-transferase subunit A: NPX36_05185; 3-oxoacid CoA-transferase subunit B: NPX36_05190.
Succinate <=> Fumarate. Quinone + Succinate <=> Hydroquinone + Fumarate (R02164, EC 1.3.5.1). Catalysed by succinate dehydrogenase flavoprotein subunit: NPX36_06175; succinate dehydrogenase iron-sulfur subunit: NPX36_06180; succinate dehydrogenase cytochrome b subunit: NPX36_06170.
Crotonoyl-CoA => Butanoyl-CoA. Butanoyl-CoA + NAD+ <=> Crotonoyl-CoA + NADH + H+ (R01171, EC 1.3.1.44). Catalysed by enoyl-[acyl-carrier protein] reductase / trans-2-enoyl-CoA reductase (NAD+): NPX36_08500.
Crotonoyl-CoA <=> (S)-3-Hydroxybutanoyl-CoA. (S)-3-Hydroxybutanoyl-CoA <=> Crotonoyl-CoA + H2O (R03026, EC 4.2.1.150). Catalysed by short-chain-enoyl-CoA hydratase: NPX36_06895.
(S)-3-Hydroxybutanoyl-CoA <=> Acetoacetyl-CoA. (S)-3-Hydroxybutanoyl-CoA + NAD+ <=> Acetoacetyl-CoA + NADH + H+ (R01975, EC 1.1.1.35). Catalysed by 3-hydroxyacyl-CoA dehydrogenase: NPX36_13620.
(S)-3-Hydroxybutanoyl-CoA <=> Acetoacetyl-CoA. (S)-3-Hydroxybutanoyl-CoA + NADP+ <=> Acetoacetyl-CoA + NADPH + H+ (R01976, EC 1.1.1.157). Catalysed by 3-hydroxybutyryl-CoA dehydrogenase: NPX36_11610.
Maleic acid <=> Fumarate (R01087, EC 5.2.1.1). Catalysed by maleate isomerase: NPX36_13795.
